Paraburkholderia_fungorum_MAG_02_testmultiplegenomes (TheMEMOLab/SalmonMicrobialGenomeAtlas_SMGA): Inositol phosphate metabolism
Organism: Paraburkholderia fungorum
7 reactions and 7 genes.

1. 5-deoxy-glucuronate isomerase (EC 5.3.1.-)
   5-Deoxy glucuronic acid ⇌ 2-deoxy-5-keto-D-gluconic acid  (cytosol)
   Genes: Paraburkholderia_fungorum_MAG_02__testmultiplegenomes.RAST.CDS.3038

2. 2-Deoxy-5-Keto-D-gluconate kinase, EC 2.7.1.92
   ATP + 2-deoxy-5-keto-D-gluconic acid → ADP + 6-phosphonato-5-dehydro-2-deoxy-D-gluconate(3-) + H+  (cytosol)
   Genes: Paraburkholderia_fungorum_MAG_02__testmultiplegenomes.RAST.CDS.3035

3. Myo-Inositol 1-Phosphatase, EC 3.1.3.25
   H2O + 1D-myo-inositol 1-phosphate(2-) → myo-inositol + phosphate  (cytosol)
   Genes: Paraburkholderia_fungorum_MAG_02__testmultiplegenomes.RAST.CDS.1504 or Paraburkholderia_fungorum_MAG_02__testmultiplegenomes.RAST.CDS.596

4. inositol 2 dehydrogenase, EC 1.1.1.18
   myo-inositol + NAD+ → 2-Inosose + H+ + NADH  (cytosol)
   Genes: (Paraburkholderia_fungorum_MAG_02__testmultiplegenomes.RAST.CDS.3028 or Paraburkholderia_fungorum_MAG_02__testmultiplegenomes.RAST.CDS.3027) or (Paraburkholderia_fungorum_MAG_02__testmultiplegenomes.RAST.CDS.3028 or Paraburkholderia_fungorum_MAG_02__testmultiplegenomes.RAST.CDS.3027)

5. 2-Inosose dehydratase, EC 4.2.1.44
   2-Inosose → D-2,3-Diketo 4-deoxy-epi-inositol + H2O  (cytosol)
   Genes: Paraburkholderia_fungorum_MAG_02__testmultiplegenomes.RAST.CDS.3037

6. Myo-Inositol 3-Phosphatase, EC 3.1.3.25
   H2O + 1D-myo-inositol 3-phosphate(2-) → myo-inositol + phosphate  (cytosol)
   Genes: Paraburkholderia_fungorum_MAG_02__testmultiplegenomes.RAST.CDS.1504 or Paraburkholderia_fungorum_MAG_02__testmultiplegenomes.RAST.CDS.596

7. Myo-Inositol 4-Phosphatase, EC 3.1.3.25
   H2O + 1D-myo-inositol 4-phosphate(2-) → myo-inositol + phosphate  (cytosol)
   Genes: Paraburkholderia_fungorum_MAG_02__testmultiplegenomes.RAST.CDS.596 or Paraburkholderia_fungorum_MAG_02__testmultiplegenomes.RAST.CDS.1504